5-deoxystrigol biosynthesis

Organism: Marchantia polymorpha
Source: MpolymorphaCyc enzyme list, placed on PMN pathways by enzyme name (computationally predicted pathway/genome database)

Identifier: PWY-7101
Pathway class: Plant Hormone Biosynthesis
Linked pathways: β-carotene -> β-carotene biosynthesis
Evidence in the reference record: computational

Summary (from the reference record of this pathway):
General Background Strigolactones are plant hormones that stimulate the branching and growth of symbiotic arbuscular mycorrhizal fungi, but inhibit plant shoot branching. They promote the probability of establishment of a symbiotic association between the plant and the fungi. The first strigolactone ((+)-strigol) was described from Gossypium hirsutum (cotton) infected by the root parasitic weeds Striga (witchweed) (hence the name). It has been shown that the seeds of the parasites germinated only if they were exposed to stimulant molecules present in the root exudate of the host. Although the nature of strigol was not understood at the time, it was observed that it was active at hormonal levels [PMID 17780042]. Discovery of additional strigolactones from other plants followed, such as sorgolactone from Sorghum bicolor, alectrol from Vigna unguiculata and (+)-orobanchol from Trifolium pratense (red clover). The real purpose of strigolactones, which was understood 40 years after the discovery of strigol, is to promote the formation of symbiotic associations known as arbuscular mycorrhiza, which consist of close interaction between the plants roots and Glomeromycota fungi [PMID 15944706, 16574693]. Arbuscular mycorrhiza, which are found in more than 80% of higher plant species, are one of the most ancient symbioses of land plants. The fungi acquire and deliver nutrients to the plants, which in return provide the fungi with carbohydrates produced by photosynthesis [PMID 15944687]. The lactones induce extensive hyphal branching in germinating spores of the fungi, which increases the chance of contact with the root and subsequently infecting it. The branching phenomenon has been known for more than 30 years before the identity of the chemical signal that promotes it has been traced to strigolactone. Since strigolactones are very labile and active at concentrations as low as picomolar, they are active only in close proximity to potential host roots, ensuring successful interaction between the fungi and the roots. About This Pathway Although the involvement of several dioxygenases in the pathway has been found earlier, full understanding of the earlier steps of the pathway leading to strigolactones biosynthesis was obtained only in 2012 [PMID 22422982]. The first committed step is catalyzed by a β-carotene isomerase, which converts the all-trans version of β-carotene to 9-cis-β-carotene. A dioxygenase, encoded by the CCD7 gene, cleaves this molecule between the 10' and 9' positions, producing 9-cis-10'-apo-β-carotenal (and releasing β-ionone). The key enzyme of the pathway, encoded by the CCD8 gene, catalyzes a complex reaction that involves the incorporation of two oxygen molecules and complete rearrangement, resulting in carlactone, a precursor of strigolactones that already contains some of the important structural features [PMID 22422982]. While the later steps of the pathway are not known yet, it has been proposed that only two additional steps may be necessary to obtain the synthesis of (+)-5-deoxystrigol [PMID 22422982].

Reactions in order:
1. β-carotene <=> 9-cis-β-carotene (EC 5.2.1.14; RXN-13641)
   enzyme: beta-carotene isomerase, encoded by Mapoly0034s0120, Mapoly0123s0023, Mapoly0052s0029, Mapoly0015s0006
2. 9-cis-β-carotene + dioxygen => 9-cis-10'-apo-β-carotenal + β-ionone (EC 1.13.11.68; RXN-13642)
   enzyme: 9-cis-beta-carotene 9',10'-cleavage dioxygenase, encoded by Mapoly0075s0089
3. 9-cis-10'-apo-β-carotenal + 2 dioxygen => carlactone + (2E,4E,6E)-7-hydroxy-4-methylhepta-2,4,6-trienal (EC 1.13.11.69; RXN-13643)
   no enzyme is linked to this step in the database
4. carlactone + dioxygen + an oxidized electron carrier => carlactone carboxylate + a reduced two electron carrier + H+ (RXN-13644)
   no enzyme is linked to this step in the database
5. carlactone carboxylate + an oxidized electron carrier + H+ => (+)-5-deoxystrigol + a reduced two electron carrier (RXN-13645)
   no enzyme is linked to this step in the database

Genes (5): Mapoly0034s0120, Mapoly0123s0023, Mapoly0052s0029, Mapoly0015s0006, Mapoly0075s0089
